(S)-allantoin degradation in Actinacidiphila rubida

Class: Nitrogen metabolism. Proteins placed by automatic annotation (unreviewed entries).

Sub-pathway: (S)-ureidoglycolate from allantoate (aminidohydrolase route)
Step 1 of 1: allantoicase (EC 3.5.3.4). Genes: alc (SAMN05216267_101458, A0A1H8KV91)
  allantoate + H2O = (S)-ureidoglycolate + urea [RHEA:11016]
